A KEGG organism pathway
Organism: Breviolum minutum Mf 1.05b.01 (Symbiodinium minutum Mf 1.05b.01) (Eukaryotes > Eukaryota > Sar > Alveolata)
Derived from the reference map by orthology, which does not show that the pathway is active here.

Reactions
* L-Leucine <=> 4-Methyl-2-oxopentanoate. L-Leucine + 2-Oxoglutarate <=> 4-Methyl-2-oxopentanoate + L-Glutamate (R01090, EC 2.6.1.42). Catalysed by branched-chain amino acid aminotransferase: symbB.v1.2.005061.t1 (v1.2.005061.t1), symbB.v1.2.008358.t1 (v1.2.008358.t1), symbB.v1.2.008358.t2 (v1.2.008358.t2).
* 4-Methyl-2-oxopentanoate + Thiamin diphosphate => 3-Methyl-1-hydroxybutyl-ThPP. 4-Methyl-2-oxopentanoate + Thiamin diphosphate <=> 3-Methyl-1-hydroxybutyl-ThPP + CO2 (R07601, EC 1.2.4.4). Catalysed by 2-oxoisovalerate dehydrogenase E1 component subunit alpha: symbB.v1.2.015623.t1 (v1.2.015623.t1).
* 3-Methyl-1-hydroxybutyl-ThPP + Enzyme N6-(lipoyl)lysine <=> [Dihydrolipoyllysine-residue (2-methylpropanoyl)transferase] S-(3-methylbutanoyl)dihydrolipoyllysine + Thiamin diphosphate (R07602, EC 1.2.4.4). Catalysed by 2-oxoisovalerate dehydrogenase E1 component subunit alpha: symbB.v1.2.015623.t1.
* [Dihydrolipoyllysine-residue (2-methylpropanoyl)transferase] S-(3-methylbutanoyl)dihydrolipoyllysine => 3-Methylbutanoyl-CoA + Enzyme N6-(dihydrolipoyl)lysine. 3-Methylbutanoyl-CoA + Enzyme N6-(dihydrolipoyl)lysine <=> CoA + [Dihydrolipoyllysine-residue (2-methylpropanoyl)transferase] S-(3-methylbutanoyl)dihydrolipoyllysine (R04097, EC 2.3.1.168). Catalysed by 2-oxoisovalerate dehydrogenase E2 component (dihydrolipoyl transacylase): symbB.v1.2.038037.t1 (v1.2.038037.t1).
* Enzyme N6-(dihydrolipoyl)lysine => Enzyme N6-(lipoyl)lysine. Enzyme N6-(dihydrolipoyl)lysine + NAD+ <=> Enzyme N6-(lipoyl)lysine + NADH + H+ (R07618, EC 1.8.1.4). Catalysed by dihydrolipoyl dehydrogenase: symbB.v1.2.021712.t1 (v1.2.021712.t1), symbB.v1.2.021712.t2 (v1.2.021712.t2).
* 3-Methylbutanoyl-CoA => 3-Methylcrotonyl-CoA. 3-Methylbutanoyl-CoA + FAD <=> 3-Methylcrotonyl-CoA + FADH2 (R04095, EC 1.3.8.4). Catalysed by isovaleryl-CoA dehydrogenase: symbB.v1.2.003202.t1 (v1.2.003202.t1), symbB.v1.2.003202.t2 (v1.2.003202.t2).
* 3-Methylcrotonyl-CoA => 3-Methylglutaconyl-CoA. ATP + 3-Methylcrotonyl-CoA + HCO3- <=> ADP + Orthophosphate + 3-Methylglutaconyl-CoA (R04138, EC 6.4.1.4). Catalysed by 3-methylcrotonyl-CoA carboxylase beta subunit: symbB.v1.2.032715.t1 (v1.2.032715.t1).
* 3-Methyl-2-oxobutanoic acid + Thiamin diphosphate => 2-Methyl-1-hydroxypropyl-ThPP. 3-Methyl-2-oxobutanoic acid + Thiamin diphosphate <=> 2-Methyl-1-hydroxypropyl-ThPP + CO2 (R07599, EC 1.2.4.4). Catalysed by 2-oxoisovalerate dehydrogenase E1 component subunit alpha: symbB.v1.2.015623.t1.
* 2-Methyl-1-hydroxypropyl-ThPP + Enzyme N6-(lipoyl)lysine <=> [Dihydrolipoyllysine-residue (2-methylpropanoyl)transferase] S-(2-methylpropanoyl)dihydrolipoyllysine + Thiamin diphosphate (R07600, EC 1.2.4.4). Catalysed by 2-oxoisovalerate dehydrogenase E1 component subunit alpha: symbB.v1.2.015623.t1.
* (S)-3-Methyl-2-oxopentanoic acid + Thiamin diphosphate => 2-Methyl-1-hydroxybutyl-ThPP. (S)-3-Methyl-2-oxopentanoic acid + Thiamin diphosphate <=> 2-Methyl-1-hydroxybutyl-ThPP + CO2 (R07603, EC 1.2.4.4). Catalysed by 2-oxoisovalerate dehydrogenase E1 component subunit alpha: symbB.v1.2.015623.t1.
* Enzyme N6-(lipoyl)lysine + 2-Methyl-1-hydroxybutyl-ThPP => [Dihydrolipoyllysine-residue (2-methylpropanoyl)transferase] S-(2-methylbutanoyl)dihydrolipoyllysine + Thiamin diphosphate. 2-Methyl-1-hydroxybutyl-ThPP + Enzyme N6-(lipoyl)lysine <=> [Dihydrolipoyllysine-residue (2-methylpropanoyl)transferase] S-(2-methylbutanoyl)dihydrolipoyllysine + Thiamin diphosphate (R07604, EC 1.2.4.4). Catalysed by 2-oxoisovalerate dehydrogenase E1 component subunit alpha: symbB.v1.2.015623.t1.
* [Dihydrolipoyllysine-residue (2-methylpropanoyl)transferase] S-(2-methylbutanoyl)dihydrolipoyllysine => (S)-2-Methylbutanoyl-CoA + Enzyme N6-(dihydrolipoyl)lysine. (S)-2-Methylbutanoyl-CoA + Enzyme N6-(dihydrolipoyl)lysine <=> CoA + [Dihydrolipoyllysine-residue (2-methylpropanoyl)transferase] S-(2-methylbutanoyl)dihydrolipoyllysine (R03174, EC 2.3.1.168). Catalysed by 2-oxoisovalerate dehydrogenase E2 component (dihydrolipoyl transacylase): symbB.v1.2.038037.t1.
* 2-Methylbut-2-enoyl-CoA => (2S,3S)-3-Hydroxy-2-methylbutanoyl-CoA. (2S,3S)-3-Hydroxy-2-methylbutanoyl-CoA <=> 2-Methylbut-2-enoyl-CoA + H2O (R04204, EC 4.2.1.17). Catalysed by enoyl-CoA hydratase: symbB.v1.2.030139.t1 (v1.2.030139.t1).
* 2-Methylacetoacetyl-CoA => Propanoyl-CoA + Acetyl-CoA. Propanoyl-CoA + Acetyl-CoA <=> CoA + 2-Methylacetoacetyl-CoA (R00927, EC 2.3.1.16). Catalysed by acetyl-CoA acyltransferase 1: symbB.v1.2.036595.t1 (v1.2.036595.t1), symbB.v1.2.036596.t1 (v1.2.036596.t1), symbB.v1.2.036597.t1 (v1.2.036597.t1).
* Acetyl-CoA <=> Acetoacetyl-CoA. 2 Acetyl-CoA <=> CoA + Acetoacetyl-CoA (R00238, EC 2.3.1.16, 2.3.1.9). Catalysed by acetyl-CoA C-acetyltransferase: symbB.v1.2.009319.t1 (v1.2.009319.t1); acetyl-CoA acyltransferase 1: symbB.v1.2.036595.t1, symbB.v1.2.036596.t1, symbB.v1.2.036597.t1.
* Acetyl-CoA + Acetoacetyl-CoA => (S)-3-Hydroxy-3-methylglutaryl-CoA. (S)-3-Hydroxy-3-methylglutaryl-CoA + CoA <=> Acetyl-CoA + H2O + Acetoacetyl-CoA (R01978, EC 2.3.3.10). Catalysed by hydroxymethylglutaryl-CoA synthase: symbB.v1.2.022250.t3 (v1.2.022250.t3).
* [Dihydrolipoyllysine-residue (2-methylpropanoyl)transferase] S-(2-methylpropanoyl)dihydrolipoyllysine => 2-Methylpropanoyl-CoA + Enzyme N6-(dihydrolipoyl)lysine. 2-Methylpropanoyl-CoA + Enzyme N6-(dihydrolipoyl)lysine <=> CoA + [Dihydrolipoyllysine-residue (2-methylpropanoyl)transferase] S-(2-methylpropanoyl)dihydrolipoyllysine (R02662, EC 2.3.1.168). Catalysed by 2-oxoisovalerate dehydrogenase E2 component (dihydrolipoyl transacylase): symbB.v1.2.038037.t1.
* 2-Methylprop-2-enoyl-CoA => (S)-3-Hydroxyisobutyryl-CoA. 2-Methylprop-2-enoyl-CoA + H2O <=> (S)-3-Hydroxyisobutyryl-CoA (R04224, EC 4.2.1.17). Catalysed by enoyl-CoA hydratase: symbB.v1.2.030139.t1.
* (S)-3-Hydroxyisobutyryl-CoA => (S)-3-Hydroxyisobutyrate. (S)-3-Hydroxyisobutyryl-CoA + H2O <=> CoA + (S)-3-Hydroxyisobutyrate (R05064, EC 3.1.2.4). Catalysed by 3-hydroxyisobutyryl-CoA hydrolase: symbB.v1.2.034303.t1 (v1.2.034303.t1), symbB.v1.2.034303.t2 (v1.2.034303.t2).
* (S)-3-Hydroxyisobutyrate <=> (S)-Methylmalonate semialdehyde. (S)-3-Hydroxyisobutyrate + NAD+ <=> (S)-Methylmalonate semialdehyde + NADH + H+ (R05066, EC 1.1.1.31). Catalysed by 3-hydroxyisobutyrate dehydrogenase: symbB.v1.2.004672.t1 (v1.2.004672.t1).
* (S)-Methylmalonate semialdehyde => Methylmalonate. (S)-Methylmalonate semialdehyde + NAD+ + H2O <=> Methylmalonate + NADH + H+ (R03869, EC 1.2.1.3). Catalysed by aldehyde dehydrogenase (NAD+): symbB.v1.2.034558.t1 (v1.2.034558.t1), symbB.v1.2.023442.t1 (v1.2.023442.t1), symbB.v1.2.000456.t1 (v1.2.000456.t1).
* Methylmalonate => (R)-Methylmalonyl-CoA. Methylmalonate + CoA + ATP <=> (R)-Methylmalonyl-CoA + AMP + Diphosphate (R03383, EC 6.2.1.-). Catalysed by malonyl-CoA/methylmalonyl-CoA synthetase: symbB.v1.2.017530.t1 (v1.2.017530.t1), symbB.v1.2.017530.t2 (v1.2.017530.t2), symbB.v1.2.017530.t3 (v1.2.017530.t3).
* 3-Methylcrotonyl-CoA <=> 3-Hydroxyisovaleryl-CoA. 3-Hydroxyisovaleryl-CoA <=> 3-Methylcrotonyl-CoA + H2O (R04137, EC 4.2.1.17). Catalysed by enoyl-CoA hydratase: symbB.v1.2.030139.t1.
* Acetoacetate <=> Acetoacetyl-CoA. Succinyl-CoA + Acetoacetate <=> Succinate + Acetoacetyl-CoA (R00410, EC 2.8.3.5). Catalysed by 3-oxoacid CoA-transferase: symbB.v1.2.025547.t1 (v1.2.025547.t1).
* L-Valine <=> 3-Methyl-2-oxobutanoic acid. L-Valine + 2-Oxoglutarate <=> 3-Methyl-2-oxobutanoic acid + L-Glutamate (R01214, EC 2.6.1.42). Catalysed by branched-chain amino acid aminotransferase: symbB.v1.2.005061.t1, symbB.v1.2.008358.t1, symbB.v1.2.008358.t2.
* 2-Methyl-3-oxopropanoate => Propanoyl-CoA. 2-Methyl-3-oxopropanoate + CoA + NAD+ <=> Propanoyl-CoA + CO2 + NADH + H+ (R00922, EC 1.2.1.27). Catalysed by malonate-semialdehyde dehydrogenase (acetylating) / methylmalonate-semialdehyde dehydrogenase: symbB.v1.2.031940.t1 (v1.2.031940.t1).
* L-Isoleucine <=> (S)-3-Methyl-2-oxopentanoic acid. L-Isoleucine + 2-Oxoglutarate <=> (S)-3-Methyl-2-oxopentanoic acid + L-Glutamate (R02199, EC 2.6.1.42). Catalysed by branched-chain amino acid aminotransferase: symbB.v1.2.005061.t1, symbB.v1.2.008358.t1, symbB.v1.2.008358.t2.

This pathway is Valine, leucine and isoleucine degradation - Breviolum minutum Mf 1.05b.01 (Symbiodinium minutum Mf 1.05b.01).
KEGG pathway smin00280
Class: Metabolism > Amino acid metabolism
